Organism: Phormidium tenue NIES-30. Proteins placed by automatic annotation (unreviewed entries).

Sub-pathway: D-ribose 5-phosphate from D-ribulose 5-phosphate (non-oxidative stage)
Step 1 of 1: ribose-5-phosphate isomerase (EC 5.3.1.6). Genes: rpiA (NIES30_03535, A0A1U7JBK1)
  aldehydo-D-ribose 5-phosphate = D-ribulose 5-phosphate [RHEA:14657]

Sub-pathway: D-glyceraldehyde 3-phosphate and beta-D-fructose 6-phosphate from D-ribose 5-phosphate and D-xylulose 5-phosphate (non-oxidative stage)
Step 2 of 3: transaldolase (EC 2.2.1.2). Genes: tal (NIES30_04905, A0A1U7J9F9)
  D-sedoheptulose 7-phosphate + D-glyceraldehyde 3-phosphate = D-erythrose 4-phosphate + beta-D-fructose 6-phosphate [RHEA:17053]

Sub-pathway: D-ribulose 5-phosphate from D-glucose 6-phosphate (oxidative stage)
Step 1 of 3: glucose-6-phosphate dehydrogenase (NADP(+)) (EC 1.1.1.49); glucose-6-phosphate dehydrogenase [NAD(P)(+)] (EC 1.1.1.363). Genes: zwf (NIES30_07030, A0A1U7J8F1)
  D-glucose 6-phosphate + NADP(+) = 6-phospho-D-glucono-1,5-lactone + NADPH + H(+) [RHEA:15841]
Step 2 of 3: 6-phosphogluconolactonase (EC 3.1.1.31). Genes: pgl (NIES30_02770, A0A1U7JBC3)
  6-phospho-D-glucono-1,5-lactone + H2O = 6-phospho-D-gluconate + H(+) [RHEA:12556]
Step 3 of 3: phosphogluconate dehydrogenase (NADP(+)-dependent, decarboxylating) (EC 1.1.1.44). Genes: NIES30_13055 (A0A1U7J4J9)
  6-phospho-D-gluconate + NADP(+) = D-ribulose 5-phosphate + CO2 + NADPH [RHEA:10116]

Pathway: pentose phosphate pathway (carbohydrate degradation) in Phormidium tenue NIES-30.
